# Protein processing in endoplasmic reticulum - Methylococcus sp. EFPC2
KEGG pathway meef04141
Organism: Methylococcus sp. EFPC2 (Prokaryotes > Bacteria > other Gammaproteobacteria > Methylococcus)
Genes are placed on KEGG's reference pathway by orthology. The organism may not use every step.
Only part of this genome's gene assignments is listed here.
Class: Genetic Information Processing > Folding, sorting and degradation

[Genes]
* htpG (JWZ97_05365): molecular chaperone HtpG [K04079]
* JWZ97_07500: Hsp20/alpha crystallin family protein [K13993]
* JWZ97_12600: Hsp20/alpha crystallin family protein [K13993]
